A KEGG organism pathway
Organism: Cyanobacterium endosymbiont of Rhopalodia gibberula (Prokaryotes > Bacteria > Cyanobacteriota > unclassified Cyanobacteria)
The steps and any description are KEGG's general ones. This genome's genes are matched to them by orthology.

Reactions
* UDP-glucose => UDP-glucuronate. UDP-glucose + H2O + 2 NAD+ <=> UDP-glucuronate + 2 NADH + 2 H+ (R00286, EC 1.1.1.22). Catalysed by UDPglucose 6-dehydrogenase: ugd (RGRSB_0655).
* dTDP-glucose => dTDP-4-oxo-6-deoxy-D-glucose. dTDP-glucose <=> dTDP-4-oxo-6-deoxy-D-glucose + H2O (R06513, EC 4.2.1.46). Catalysed by dTDP-glucose 4,6-dehydratase: RGRSB_0550.
* GDP-4-dehydro-6-deoxy-D-mannose => GDP-4-amino-4,6-dideoxy-alpha-D-mannose. GDP-4-amino-4,6-dideoxy-alpha-D-mannose + 2-Oxoglutarate <=> GDP-4-dehydro-6-deoxy-D-mannose + L-Glutamate (R10460, EC 2.6.1.102). Catalysed by perosamine synthetase: RGRSB_1697.
* GDP-4-dehydro-6-deoxy-D-mannose => GDP-L-fucose. GDP-L-fucose + NADP+ <=> GDP-4-dehydro-6-deoxy-D-mannose + NADPH + H+ (R05692, EC 1.1.1.271). Catalysed by GDP-L-fucose synthase: RGRSB_0779.
* UDP-N-acetyl-alpha-D-glucosamine <=> UDP-N-acetyl-D-mannosamine (R00420, EC 5.1.3.14). Catalysed by UDP-N-acetylglucosamine 2-epimerase (non-hydrolysing): wecB (RGRSB_0229).
* D-Mannose 1-phosphate <=> GDP-mannose. GTP + D-Mannose 1-phosphate <=> Diphosphate + GDP-mannose (R00885, EC 2.7.7.13). Catalysed by mannose-1-phosphate guanylyltransferase: manC (RGRSB_0758).
* N-Acetyl-alpha-D-glucosamine 1-phosphate => UDP-N-acetyl-alpha-D-glucosamine. UTP + N-Acetyl-alpha-D-glucosamine 1-phosphate <=> Diphosphate + UDP-N-acetyl-alpha-D-glucosamine (R00416, EC 2.7.7.23). Catalysed by bifunctional UDP-N-acetylglucosamine pyrophosphorylase / glucosamine-1-phosphate N-acetyltransferase: glmU (RGRSB_1594).

Other genes on the map
* galE (RGRSB_1308): UDP-glucose 4-epimerase [K01784; EC 5.1.3.2]
* RGRSB_0320: nucleotide sugar epimerase [K08679; EC 5.1.3.6]
* manA2 (RGRSB_1828): mannose-6-phosphate isomerase [K01809; EC 5.3.1.8]
* manA1 (RGRSB_0616): mannose-6-phosphate isomerase [K01809; EC 5.3.1.8]

This pathway is O-Antigen nucleotide sugar biosynthesis - Cyanobacterium endosymbiont of Rhopalodia gibberula.
KEGG pathway cer00541
Class: Metabolism > Glycan biosynthesis and metabolism

Modules complete in this genome
* GDP-DDmanHep biosynthesis, sedoheptulose-7P => GDP-DDmanHep (M01028)
